Bacterial secretion system - Pseudomonas multiresinivorans
KEGG pathway pmui03070
Organism: Pseudomonas multiresinivorans (Prokaryotes > Bacteria > other Gammaproteobacteria > Pseudomonas)
Derived from the reference map by orthology, which does not show that the pathway is active here.
Class: Environmental Information Processing > Membrane transport

Gram-negative bacteria secrete a wide range of proteins whose functions include biogenesis of organelles, such as pilli and flagella, nutrient acquisition, virulence, and efflux of drugs and other toxins. Six distinct secretion systems have been shown to mediate protein export through the inner and outer membranes of Gram-negative bacteria. These pathways are highly conserved throughout the Gram-negative bacterial species. In Gram-positive bacteria, secreted proteins are commonly translocated across the single membrane by the Sec pathway or the two-arginine (Tat) pathway.

Genes
- G4G71_05780: TolC family outer membrane protein [K12340]
- G4G71_04650: type II/IV secretion system protein [K02454; EC 7.4.2.8]
- secD (G4G71_09340): protein translocase subunit SecD [K03072]
- secF (G4G71_09345): protein translocase subunit SecF [K03074]
- secE (G4G71_29410): preprotein translocase subunit SecE [K03073]
- secG (G4G71_07340): preprotein translocase subunit SecG [K03075]
- secY (G4G71_29245): preprotein translocase subunit SecY [K03076]
- yajC (G4G71_09335): preprotein translocase subunit YajC [K03210]
- yidC (G4G71_02835): membrane protein insertase YidC [K03217]
- secA (G4G71_26805): preprotein translocase subunit SecA [K03070; EC 7.4.2.8]
- ftsY (G4G71_00750): signal recognition particle-docking protein FtsY [K03110]
- secB (G4G71_05075): protein-export chaperone SecB [K03071]
- ffh (G4G71_09635): signal recognition particle protein [K03106; EC 3.6.5.4]
- G4G71_00445: twin-arginine translocase TatA/TatE family subunit [K03116]
- tatB (G4G71_00450): Sec-independent protein translocase subunit TatB [K03117]
- tatC (G4G71_00455): twin-arginine translocase subunit TatC [K03118]
- tssI (G4G71_12645): type VI secretion system tip protein VgrG [K11904]
- G4G71_12675: type VI secretion system tube protein Hcp [K11903]
- G4G71_12705: type VI secretion system protein ImpL [K11891]
- G4G71_12700: DotU family type IV/VI secretion system protein [K11892]
- tssH (G4G71_12655): type VI secretion system ATPase TssH [K11907]

Compounds on the reference map, across all species
ATP
